Organism: Lolium perenne
Source: MapMan bin assignment (PLAZA 5.0)

Genes assigned to this bin (1):
- V3.Lp_chr7_0.1G5570

MapMan bin: Photosynthesis > photophosphorylation > cytochrome b6/f complex > assembly > CCB cytochrome b6 maturation system (system IV) > assembly factor (CCB1)
Identifier: 1.1.2.9.1.1
Parent bin: Photosynthesis > photophosphorylation > cytochrome b6/f complex > assembly > CCB cytochrome b6 maturation system (system IV)
